Pyrimidine metabolism - Kwoniella dendrophila
KEGG pathway kep00240
Organism: Kwoniella dendrophila (Eukaryotes > Fungi > Basidiomycetes > Tremellomycetes)
Derived from the reference map by orthology, which does not show that the pathway is active here.
Class: Metabolism > Nucleotide metabolism

## De novo pyrimidine biosynthesis, glutamine (+ PRPP) => UMP (module M00051, complete in this genome)
Step 1: L-Glutamine => Carbamoyl phosphate. 2 ATP + L-Glutamine + HCO3- + H2O <=> 2 ADP + Orthophosphate + L-Glutamate + Carbamoyl phosphate (R00575, EC 6.3.5.5). Catalysed by carbamoyl-phosphate synthase large subunit: L201_001355 (91092027); carbamoyl-phosphate synthase small subunit: L201_002008 (91092680); carbamoyl-phosphate synthase / aspartate carbamoyltransferase: L201_005772 (91096442).
Step 2: Carbamoyl phosphate => N-Carbamoyl-L-aspartate. Carbamoyl phosphate + L-Aspartate <=> Orthophosphate + N-Carbamoyl-L-aspartate (R01397, EC 2.1.3.2). Catalysed by carbamoyl-phosphate synthase / aspartate carbamoyltransferase: L201_005772.
Step 3: N-Carbamoyl-L-aspartate <=> (S)-Dihydroorotate. (S)-Dihydroorotate + H2O <=> N-Carbamoyl-L-aspartate (R01993, EC 3.5.2.3). Catalysed by dihydroorotase: L201_007078 (91097747).
Step 4: (S)-Dihydroorotate <=> Orotate. (S)-Dihydroorotate + Quinone <=> Orotate + Hydroquinone (R01868, EC 1.3.5.2). Catalysed by dihydroorotate dehydrogenase: L201_000972 (91091644).
Step 5: Orotate + 5-Phospho-alpha-D-ribose 1-diphosphate <=> Orotidine 5'-phosphate. Orotidine 5'-phosphate + Diphosphate <=> Orotate + 5-Phospho-alpha-D-ribose 1-diphosphate (R01870, EC 2.4.2.10). Catalysed by orotate phosphoribosyltransferase: L201_006868 (91097537).
Step 6: Orotidine 5'-phosphate => UMP. Orotidine 5'-phosphate <=> UMP + CO2 (R00965, EC 4.1.1.23). Catalysed by orotidine-5'-phosphate decarboxylase: L201_007603 (91098271).

## Pyrimidine ribonucleotide biosynthesis, UMP => UDP/UTP,CDP/CTP (module M00052, complete in this genome)
Step 1: UMP <=> UDP. ATP + UMP <=> ADP + UDP (R00158, EC 2.7.4.14). Catalysed by UMP-CMP kinase: L201_006058 (91096728).
Step 2: UDP <=> UTP. ATP + UDP <=> ADP + UTP (R00156, EC 2.7.4.6). Catalysed by nucleoside-diphosphate kinase: L201_001852 (91092524), L201_007665 (91098333).
Step 3: UTP => CTP. ATP + UTP + Ammonia <=> ADP + Orthophosphate + CTP (R00571, EC 6.3.4.2). Catalysed by CTP synthase: L201_003112 (91093783). Alternatively: ATP + UTP + L-Glutamine + H2O <=> ADP + Orthophosphate + CTP + L-Glutamate (R00573, EC 6.3.4.2). Catalysed by CTP synthase: L201_003112.
Step 4: CTP <=> CDP. ATP + CDP <=> ADP + CTP (R00570, EC 2.7.4.6). Catalysed by nucleoside-diphosphate kinase: L201_001852, L201_007665.

## Pyrimidine deoxyribonucleotide biosynthesis, UDP => dTTP (module M00938, complete in this genome)
Step 1: UDP => dUDP. dUDP + Thioredoxin disulfide + H2O <=> Thioredoxin + UDP (R02018, EC 1.17.4.1). Catalysed by ribonucleoside-diphosphate reductase subunit M1: L201_005624 (91096294); ribonucleoside-diphosphate reductase subunit M2: L201_000430 (91091102), L201_008120 (91098788).
Step 2: dUDP <=> dUTP. ATP + dUDP <=> ADP + dUTP (R02331, EC 2.7.4.6). Catalysed by nucleoside-diphosphate kinase: L201_001852, L201_007665.
Step 3: dUTP => dUMP. dUTP + H2O <=> dUMP + Diphosphate (R02100, EC 3.6.1.23). Catalysed by dUTP diphosphatase: L201_001255 (91091927).
Step 4: dUMP => dTMP. Reaction R02101 or R06613. No gene is listed for this step.
Step 5: dTMP => dTDP. ATP + dTMP <=> ADP + dTDP (R02094, EC 2.7.4.9). Catalysed by dTMP kinase: L201_001051 (91091723).
Step 6: dTDP <=> dTTP. ATP + dTDP <=> ADP + dTTP (R02093, EC 2.7.4.6). Catalysed by nucleoside-diphosphate kinase: L201_001852, L201_007665.

## Deoxyribonucleotide biosynthesis, ADP/GDP/CDP/UDP => dATP/dGTP/dCTP/dUTP (module M00053, complete in this genome)
Step 1: ADP => dADP. dADP + Thioredoxin disulfide + H2O <=> Thioredoxin + ADP (R02017, EC 1.17.4.1). Catalysed by ribonucleoside-diphosphate reductase subunit M1: L201_005624; ribonucleoside-diphosphate reductase subunit M2: L201_000430, L201_008120.
Step 2: dADP => dATP. ATP + dADP <=> ADP + dATP (R01137, EC 2.7.4.6). Catalysed by nucleoside-diphosphate kinase: L201_001852, L201_007665.
Step 3: New starting compound: GDP => dGDP. dGDP + Thioredoxin disulfide + H2O <=> GDP + Thioredoxin (R02019, EC 1.17.4.1). Catalysed by ribonucleoside-diphosphate reductase subunit M1: L201_005624; ribonucleoside-diphosphate reductase subunit M2: L201_000430, L201_008120.
Step 4: dGDP => dGTP. ATP + dGDP <=> ADP + dGTP (R01857, EC 2.7.4.6). Catalysed by nucleoside-diphosphate kinase: L201_001852, L201_007665.
Step 5: New starting compound: CDP => dCDP. dCDP + Thioredoxin disulfide + H2O <=> Thioredoxin + CDP (R02024, EC 1.17.4.1). Catalysed by ribonucleoside-diphosphate reductase subunit M1: L201_005624; ribonucleoside-diphosphate reductase subunit M2: L201_000430, L201_008120.
Step 6: dCDP <=> dCTP. ATP + dCDP <=> ADP + dCTP (R02326, EC 2.7.4.6). Catalysed by nucleoside-diphosphate kinase: L201_001852, L201_007665.
Step 7: New starting compound: UDP => dUDP. Reaction R02018 (L201_005624, L201_000430, L201_008120), as in step 1 of module M00938.
Step 8: dUDP <=> dUTP. Reaction R02331 (L201_001852, L201_007665), as in step 2 of module M00938.

## Further reactions
  3-Oxopropanoate => 3-Hydroxypropanoate. 3-Hydroxypropanoate + NADP+ <=> 3-Oxopropanoate + NADPH + H+ (R09289, EC 1.1.1.-). Catalysed by 3-hydroxy acid dehydrogenase / malonic semialdehyde reductase: L201_000189 (91090861), L201_001444 (91092116).
  Uracil => UMP. UMP + Diphosphate <=> Uracil + 5-Phospho-alpha-D-ribose 1-diphosphate (R00966, EC 2.4.2.9). Catalysed by uracil phosphoribosyltransferase: L201_007885 (91098553), L201_007904 (91098572).
  UMP => Uridine. UMP + H2O <=> Uridine + Orthophosphate (R00963, EC 3.1.3.5). Catalysed by 5'-nucleotidase: L201_006393 (91097062).
  Uridine => UMP. ATP + Uridine <=> ADP + UMP (R00964, EC 2.7.1.48). Catalysed by uridine kinase: L201_005392 (91096062).
  Uracil <=> Pseudouridine 5'-phosphate. Uracil + D-Ribose 5-phosphate <=> Pseudouridine 5'-phosphate + H2O (R01055, EC 4.2.1.70). Catalysed by pseudouridylate synthase / pseudouridine kinase: L201_002541 (91093213).
  Uridine => UMP. UTP + Uridine <=> UDP + UMP (R00967). Catalysed by uridine kinase: L201_005392.
  Uridine => UMP. GTP + Uridine <=> GDP + UMP (R00968, EC 2.7.1.48). Catalysed by uridine kinase: L201_005392.
  Uridine => UMP. ITP + Uridine <=> IDP + UMP (R00970). Catalysed by uridine kinase: L201_005392.
  Uridine => UMP. dGTP + Uridine <=> dGDP + UMP (R01880). Catalysed by uridine kinase: L201_005392.
  Uridine => UMP. dTTP + Uridine <=> dTDP + UMP (R02097). Catalysed by uridine kinase: L201_005392.
  Uridine => UMP. dCTP + Uridine <=> dCDP + UMP (R02327). Catalysed by uridine kinase: L201_005392.
  Uridine => UMP. dUTP + Uridine <=> dUDP + UMP (R02332). Catalysed by uridine kinase: L201_005392.
  dUMP => dUDP. ATP + dUMP <=> ADP + dUDP (R02098, EC 2.7.4.9). Catalysed by dTMP kinase: L201_001051.
  dUMP => Deoxyuridine. dUMP + H2O <=> Deoxyuridine + Orthophosphate (R02102, EC 3.1.3.5, 3.1.3.89). Catalysed by 5'-nucleotidase: L201_006393; 5'-deoxynucleotidase: L201_002201 (91092873).
  dTMP => Thymidine. dTMP + H2O <=> Thymidine + Orthophosphate (R01569, EC 3.1.3.5, 3.1.3.89). Catalysed by 5'-nucleotidase: L201_006393; 5'-deoxynucleotidase: L201_002201.
  Cytidine => CMP. ATP + Cytidine <=> ADP + CMP (R00513, EC 2.7.1.48). Catalysed by uridine kinase: L201_005392.
  CMP => Cytidine. CMP + H2O <=> Cytidine + Orthophosphate (R00511, EC 3.1.3.5). Catalysed by 5'-nucleotidase: L201_006393.
  Cytidine => CMP. UTP + Cytidine <=> UDP + CMP (R00516). Catalysed by uridine kinase: L201_005392.
  CMP <=> CDP. ATP + CMP <=> ADP + CDP (R00512, EC 2.7.4.14). Catalysed by UMP-CMP kinase: L201_006058.
  dCMP => dUMP. dCMP + H2O <=> dUMP + Ammonia (R01663, EC 3.5.4.12). Catalysed by dCMP deaminase: L201_000163 (91090835).
  dCMP => Deoxycytidine. dCMP + H2O <=> Deoxycytidine + Orthophosphate (R01664, EC 3.1.3.5, 3.1.3.89). Catalysed by 5'-nucleotidase: L201_006393; 5'-deoxynucleotidase: L201_002201.
  dCMP <=> dCDP. ATP + dCMP <=> ADP + dCDP (R01665, EC 2.7.4.14). Catalysed by UMP-CMP kinase: L201_006058.
  2'-Deoxy-5-hydroxymethylcytidine-5'-diphosphate => 2'-Deoxy-5-hydroxymethylcytidine-5'-triphosphate. 2'-Deoxy-5-hydroxymethylcytidine-5'-diphosphate + ATP <=> 2'-Deoxy-5-hydroxymethylcytidine-5'-triphosphate + ADP (R00139, EC 2.7.4.6). Catalysed by nucleoside-diphosphate kinase: L201_001852, L201_007665.
  Deoxycytidine => Deoxyuridine. Deoxycytidine + H2O <=> Deoxyuridine + Ammonia (R02485, EC 3.5.4.5). Catalysed by cytidine deaminase: L201_001097 (91091769).
  Cytidine => CMP. GTP + Cytidine <=> GDP + CMP (R00517, EC 2.7.1.48). Catalysed by uridine kinase: L201_005392.
  Cytidine => CMP. dATP + Cytidine <=> dADP + CMP (R01548). Catalysed by uridine kinase: L201_005392.
  Cytidine => Uridine. Cytidine + H2O <=> Uridine + Ammonia (R01878, EC 3.5.4.5). Catalysed by cytidine deaminase: L201_001097.
  Cytidine => CMP. dGTP + Cytidine <=> dGDP + CMP (R02091). Catalysed by uridine kinase: L201_005392.
  Cytidine => CMP. dCTP + Cytidine <=> dCDP + CMP (R02371). Catalysed by uridine kinase: L201_005392.
  Cytidine => CMP. dUTP + Cytidine <=> dUDP + CMP (R02372). Catalysed by uridine kinase: L201_005392.
  Pseudouridine => Pseudouridine 5'-phosphate. ATP + Pseudouridine <=> ADP + Pseudouridine 5'-phosphate (R03315, EC 2.7.1.83). Catalysed by pseudouridylate synthase / pseudouridine kinase: L201_002541.

## Modules complete in this genome
  De novo pyrimidine biosynthesis, glutamine (+ PRPP) => UMP (M00051)
  Pyrimidine ribonucleotide biosynthesis, UMP => UDP/UTP,CDP/CTP (M00052)
  Deoxyribonucleotide biosynthesis, ADP/GDP/CDP/UDP => dATP/dGTP/dCTP/dUTP (M00053)
  Pyrimidine deoxyribonucleotide biosynthesis, UDP => dTTP (M00938)
